Lipoprotein biosynthesis (signal peptide cleavage) in Natronospirillum operosum

Class: Protein modification. Proteins placed by automatic annotation (unreviewed entries).

Other members. Genes: lspA (E4656_16990, A0A4Z0W5D7)
